A KEGG organism pathway
Organism: Staphylococcus edaphicus (Prokaryotes > Bacteria > Bacilli > Staphylococcus)
Projected from a reference pathway through KEGG orthologs, so not all of it need apply to this organism.

Reaction sequence 1
1. L-Aspartate => 4-Phospho-L-aspartate. ATP + L-Aspartate <=> ADP + 4-Phospho-L-aspartate (R00480, EC 2.7.2.4). Catalysed by aspartate kinase: MNY58_07590.
2. 4-Phospho-L-aspartate => L-Aspartate 4-semialdehyde. L-Aspartate 4-semialdehyde + Orthophosphate + NADP+ <=> 4-Phospho-L-aspartate + NADPH + H+ (R02291, EC 1.2.1.11). Catalysed by aspartate-semialdehyde dehydrogenase: MNY58_07585.
3. L-Aspartate 4-semialdehyde <=> L-Homoserine. L-Homoserine + NAD+ <=> L-Aspartate 4-semialdehyde + NADH + H+ (R01773, EC 1.1.1.3). Catalysed by homoserine dehydrogenase: MNY58_07970. Alternatively: L-Homoserine + NADP+ <=> L-Aspartate 4-semialdehyde + NADPH + H+ (R01775, EC 1.1.1.3). Catalysed by homoserine dehydrogenase: MNY58_07970.
4. L-Homoserine => O-Phospho-L-homoserine. ATP + L-Homoserine <=> ADP + O-Phospho-L-homoserine (R01771, EC 2.7.1.39). Catalysed by homoserine kinase: thrB (MNY58_07960).
5. O-Phospho-L-homoserine => L-Threonine. O-Phospho-L-homoserine + H2O <=> L-Threonine + Orthophosphate (R01466, EC 4.2.3.1). Catalysed by threonine synthase: thrC (MNY58_07965).

Reaction sequence 2
1. Choline => Betaine aldehyde. Choline + Acceptor <=> Betaine aldehyde + Reduced acceptor (R01025, EC 1.1.99.1). Catalysed by choline dehydrogenase: betA (MNY58_01210).
2. Betaine aldehyde => Betaine. Betaine aldehyde + NAD+ + H2O <=> Betaine + NADH + 2 H+ (R02565, EC 1.2.1.8). Catalysed by betaine-aldehyde dehydrogenase: betB (MNY58_01205). Alternatively: Betaine aldehyde + NADP+ + H2O <=> Betaine + NADPH + 2 H+ (R02566, EC 1.2.1.8). Catalysed by betaine-aldehyde dehydrogenase: betB.

Reaction sequence 3
1. Glycine + Lipoylprotein <=> [Protein]-S8-aminomethyldihydrolipoyllysine + CO2 (R03425, EC 1.4.4.2). Catalysed by glycine cleavage system P protein (glycine dehydrogenase) subunit 1: gcvPA (MNY58_06850); glycine cleavage system P protein (glycine dehydrogenase) subunit 2: gcvPB (MNY58_06855).
2. [Protein]-S8-aminomethyldihydrolipoyllysine + Tetrahydrofolate <=> Dihydrolipoylprotein + 5,10-Methylenetetrahydrofolate + Ammonia (R04125, EC 2.1.2.10). Catalysed by glycine cleavage system T protein (aminomethyltransferase): gcvT (MNY58_06845).
3. Dihydrolipoylprotein => Lipoylprotein. Dihydrolipoylprotein + NAD+ <=> Lipoylprotein + NADH + H+ (R03815, EC 1.8.1.4). Catalysed by dihydrolipoyl dehydrogenase: lpdA (MNY58_06945), lpdA (MNY58_09105).
4. From the substrate of step 2: Glycine + Tetrahydrofolate => Ammonia + 5,10-Methylenetetrahydrofolate. Glycine + Tetrahydrofolate + NAD+ <=> 5,10-Methylenetetrahydrofolate + Ammonia + CO2 + NADH + H+ (R01221, EC 1.4.1.27). Catalysed by glycine cleavage system P protein (glycine dehydrogenase) subunit 1: gcvPA; glycine cleavage system P protein (glycine dehydrogenase) subunit 2: gcvPB; dihydrolipoyl dehydrogenase: lpdA; glycine cleavage system T protein (aminomethyltransferase): gcvT; glycine cleavage system H protein: gcvH (MNY58_09980).

Further reactions
- Glycine <=> L-Serine. 5,10-Methylenetetrahydrofolate + Glycine + H2O <=> Tetrahydrofolate + L-Serine (R00945, EC 2.1.2.1). Catalysed by glycine hydroxymethyltransferase: MNY58_04130.
- L-Serine => Pyruvate. L-Serine <=> Pyruvate + Ammonia (R00220, EC 4.3.1.17, 4.3.1.19). Catalysed by L-serine dehydratase: sdaAA (MNY58_08480), sdaAB (MNY58_08485), sdaAA (MNY58_12790), MNY58_12795; threonine dehydratase: ilvA (MNY58_04380).
- 3-Phospho-D-glycerate <=> 3-Phosphonooxypyruvate. 3-Phospho-D-glycerate + NAD+ <=> 3-Phosphonooxypyruvate + NADH + H+ (R01513, EC 1.1.1.95). Catalysed by D-3-phosphoglycerate dehydrogenase / 2-oxoglutarate reductase: serA (MNY58_05965).
- L-Cystathionine <=> L-Cysteine. L-Cystathionine + H2O <=> L-Cysteine + Ammonia + 2-Oxobutanoate (R01001, EC 4.4.1.1). Catalysed by cystathionine gamma-lyase / homocysteine desulfhydrase: MNY58_01480.
- Glycine <=> L-2-Amino-3-oxobutanoic acid. Acetyl-CoA + Glycine <=> CoA + L-2-Amino-3-oxobutanoic acid (R00371, EC 2.3.1.29). Catalysed by glycine C-acetyltransferase: MNY58_11875.
- L-Threonine => 2-Oxobutanoate. L-Threonine <=> 2-Oxobutanoate + Ammonia (R00996, EC 4.3.1.19). Catalysed by threonine dehydratase: ilvA.
- D-Serine <=> Pyruvate. D-Serine <=> Pyruvate + Ammonia (R00221, EC 4.3.1.18). Catalysed by D-serine dehydratase: MNY58_02340.
- L-Serine => L-Tryptophan. L-Serine + Indoleglycerol phosphate <=> L-Tryptophan + D-Glyceraldehyde 3-phosphate + H2O (R02722, EC 4.2.1.20). Catalysed by tryptophan synthase alpha chain: trpA (MNY58_07670); tryptophan synthase beta chain: trpB (MNY58_07675).
- D-Glycerate => 2-Phospho-D-glycerate. D-Glycerate + ATP <=> 2-Phospho-D-glycerate + ADP (R08572, EC 2.7.1.165). Catalysed by glycerate 2-kinase: MNY58_01105, MNY58_10700.
- 2-Phospho-D-glycerate <=> 3-Phospho-D-glycerate (R01518, EC 5.4.2.11, 5.4.2.12). Catalysed by 2,3-bisphosphoglycerate-dependent phosphoglycerate mutase: MNY58_02585, MNY58_12845; 2,3-bisphosphoglycerate-independent phosphoglycerate mutase: gpmI (MNY58_10505).

Name of this pathway: Glycine, serine and threonine metabolism - Staphylococcus edaphicus
KEGG pathway seda00260
Class: Metabolism > Amino acid metabolism

Modules complete in this genome
- Threonine biosynthesis, aspartate => homoserine => threonine (M00018)
- Betaine biosynthesis, choline => betaine (M00555)
- Glycine cleavage system (M00621)
